Coenzyme metabolism > iron-sulfur cluster assembly machinery > plastidial SUF system > transfer phase > assembly factor (COG0354p/IBA57.2)
Solanum lycopersicum, MapMan bin assignment (MapMan store resource 539)

Identifier: 7.11.1.2.4
Parent bin: Coenzyme metabolism > iron-sulfur cluster assembly machinery > plastidial SUF system > transfer phase

Genes assigned to this bin (1):
- LOC101252630 (putative transferase At1g60990, chloroplastic)
